MapMan bin: Cell cycle organisation > cytokinesis > cell-plate formation > phragmoplastin-interacting factor (PHIP1)
Species: Lactuca sativa
Database: MapMan bin assignment (PLAZA 5.0)
Identifier: 13.4.2.7
Parent bin: Cell cycle organisation > cytokinesis > cell-plate formation

Genes assigned to this bin (1):
- Lsat_1_v5_gn_9_66300
